Cytoskeleton organisation > actin and tubulin folding > post-CCT Tubulin folding pathway
Marchantia polymorpha, MapMan bin assignment (PLAZA 5.0)

Identifier: 20.3.3
Parent bin: Cytoskeleton organisation > actin and tubulin folding
Child terms with annotated genes: Cytoskeleton organisation > actin and tubulin folding > post-CCT Tubulin folding pathway > TFC tubulin folding cofactors (5); Cytoskeleton organisation > actin and tubulin folding > post-CCT Tubulin folding pathway > tubulin folding cofactor (ARL2) (1)

Cytoskeleton organisation > actin and tubulin folding > post-CCT Tubulin folding pathway > TFC tubulin folding cofactors (5):
Mapoly0002s0046 Mapoly0016s0206 Mapoly0038s0031 Mapoly0039s0061 Mapoly0057s0080

Cytoskeleton organisation > actin and tubulin folding > post-CCT Tubulin folding pathway > tubulin folding cofactor (ARL2) (1):
Mapoly0224s0005
